Path2Models BMID000000142254: Carbon fixation in photosynthetic organisms
Organism: Leishmania donovani
18 reactions and 25 genes.
The model assigns no subsystems; reactions are grouped by the KEGG pathway of their KEGG reaction, so a group may be only a fragment of its pathway. Arrows are two-way because the pipeline did not curate directions.

- D-fructofuranose 1,6-bisphosphate(4-) <-> D-glyceraldehyde 3-phosphate + glycerone phosphate in the intracellular. D-fructose-1,6-bisphosphate D-glyceraldehyde-3-phosphate-lyase (glycerone-phosphate-forming) (EC 4.1.2.13), encoded by LDBPK_361320.
- H(+) + NADH(2-) + 3-phosphonato-D-glyceroyl phosphate(4-) <-> D-glyceraldehyde 3-phosphate + NAD(+) + phosphate in the intracellular. D-glyceraldehyde-3-phosphate:NAD+ oxidoreductase (phosphorylating) (EC 1.2.1.12, 1.2.1.13, 1.2.1.59), encoded by LDBPK_302990 or LDBPK_303000 or LDBPK_354810 or LDBPK_362480.
- glycerone phosphate <-> D-glyceraldehyde 3-phosphate in the intracellular. D-glyceraldehyde-3-phosphate aldose-ketose-isomerase (EC 5.3.1.1), encoded by LDBPK_240870.
- sedoheptulose 7-phosphate(2-) + D-glyceraldehyde 3-phosphate <-> D-xylulose 5-phosphate(2-) + D-ribose 5-phosphate in the intracellular. Sedoheptulose-7-phosphate:D-glyceraldehyde-3-phosphate glycolaldehyde transferase (EC 2.2.1.1), encoded by LDBPK_242150.
- D-ribulose 5-phosphate(2-) <-> D-ribose 5-phosphate in the intracellular. D-ribose-5-phosphate aldose-ketose-isomerase (EC 5.3.1.20, 5.3.1.6), encoded by LDBPK_282100.
- D-xylulose 5-phosphate(2-) <-> D-ribulose 5-phosphate(2-) in the intracellular. D-Ribulose-5-phosphate 3-epimerase (EC 5.1.3.1), encoded by LDBPK_331660 or LDBPK_353730.
- D-xylulose 5-phosphate(2-) + D-erythrose 4-phosphate(2-) <-> D-glyceraldehyde 3-phosphate + beta-D-fructofuranose 6-phosphate(2-) in the intracellular. D-Fructose 6-phosphate:D-glyceraldehyde-3-phosphate glycolaldehyde transferase (EC 2.2.1.1), encoded by LDBPK_242150.
- H(+) + 3-phosphonato-D-glyceroyl phosphate(4-) + NADPH <-> NADP(+) + D-glyceraldehyde 3-phosphate + phosphate in the intracellular. D-glyceraldehyde-3-phosphate:NADP+ oxidoreductase (phosphorylating) (EC 1.2.1.13, 1.2.1.59), encoded by LDBPK_302990 or LDBPK_303000 or LDBPK_354810 or LDBPK_362480.
- H2O + D-fructofuranose 1,6-bisphosphate(4-) <-> beta-D-fructofuranose 6-phosphate(2-) + phosphate in the intracellular. D-Fructose-1,6-bisphosphate 1-phosphohydrolase (EC 3.1.3.11), encoded by LDBPK_041170 or LDBPK_292620.
- H(+) + NADH(2-) + oxaloacetate <-> NAD(+) + (S)-malate in the intracellular. (S)-malate:NAD+ oxidoreductase (EC 1.1.1.299, 1.1.1.37, 1.1.1.38), encoded by LDBPK_190710 or LDBPK_340140 or LDBPK_340150 or LDBPK_340160 or LDBPK_340170.
- NAD(+) + (S)-malate <-> NADH(2-) + CO(2) + pyruvate in the intracellular. (S)-malate:NAD+ oxidoreductase (decarboxylating) (EC 1.1.1.38, 1.1.1.39, 1.1.1.40, 4.1.1.3), encoded by LDBPK_240790.
- CO(2) + ADP + phosphoenolpyruvate <-> ATP + oxaloacetate in the intracellular. ATP:oxaloacetate carboxy-lyase (transphosphorylating;phosphoenolpyruvate-forming) (EC 4.1.1.49), encoded by LDBPK_072500.
- oxaloacetate + L-glutamate <-> 2-oxoglutarate + L-aspartate(1-) in the intracellular. L-Aspartate:2-oxoglutarate aminotransferase (EC 2.6.1.1), encoded by LDBPK_240370 or LDBPK_350840.
- pyruvate + L-glutamate <-> 2-oxoglutarate + L-alanine zwitterion in the intracellular. L-Alanine:2-oxoglutarate aminotransferase (EC 2.6.1.2), encoded by LDBPK_120580.
- H(+) + oxaloacetate + phosphate <-> CO(2) + H2O + phosphoenolpyruvate in the intracellular. phosphate:oxaloacetate carboxy-lyase (adding phosphate;phosphoenolpyruvate-forming) (EC 4.1.1.31), encoded by LDBPK_072500.
- pyruvate + ATP + phosphate <-> H(+) + diphosphate(3-) + AMP + phosphoenolpyruvate in the intracellular. ATP:pyruvate,phosphate phosphotransferase (EC 2.7.9.1), encoded by LDBPK_111000.
- D-erythrose 4-phosphate(2-) + glycerone phosphate <-> sedoheptulose 1,7-bisphosphate(4-) in the intracellular. Sedoheptulose 1,7-bisphosphate D-glyceraldehyde-3-phosphate-lyase (EC 4.1.2.-, 4.1.2.13), encoded by LDBPK_361320.
- 3-phosphonato-D-glyceroyl phosphate(4-) + ADP <-> 3-phospho-D-glycerate + ATP in the intracellular. ATP:3-phospho-D-glycerate 1-phosphotransferase (EC 2.7.2.3), encoded by LDBPK_200110 or LDBPK_303430.

Genes: LDBPK_361320, LDBPK_302990, LDBPK_303000, LDBPK_354810, LDBPK_362480, LDBPK_240870, LDBPK_041170, LDBPK_292620, LDBPK_200110, LDBPK_303430, LDBPK_072500, LDBPK_190710, LDBPK_340140, LDBPK_340150, LDBPK_340160, LDBPK_340170, LDBPK_242150, LDBPK_282100, LDBPK_331660, LDBPK_353730, LDBPK_240370, LDBPK_350840, LDBPK_120580, LDBPK_111000, LDBPK_240790